A KEGG organism pathway
Organism: Miscanthus floridulus (Eukaryotes > Plants > Monocots > Grass family)
Genes are placed on KEGG's reference pathway by orthology. The organism may not use every step.

## Reaction sequence 1
Step 1: Pyruvate + Thiamin diphosphate => 2-(alpha-Hydroxyethyl)thiamine diphosphate. Pyruvate + Thiamin diphosphate <=> 2-(alpha-Hydroxyethyl)thiamine diphosphate + CO2 (R00014, EC 1.2.4.1). Catalysed by pyruvate dehydrogenase E1 component subunit alpha: 136464432, 136467699, 136474736, 136474756, 136494314, 136527427; pyruvate dehydrogenase E1 component subunit beta: 136472895, 136501109, 136504383, 136530895, 136542139, 136549993.
Step 2: 2-(alpha-Hydroxyethyl)thiamine diphosphate + Enzyme N6-(lipoyl)lysine <=> [Dihydrolipoyllysine-residue acetyltransferase] S-acetyldihydrolipoyllysine + Thiamin diphosphate (R03270, EC 1.2.4.1). Catalysed by pyruvate dehydrogenase E1 component subunit alpha: 136464432, 136467699, 136474736, 136474756, 136494314, 136527427; pyruvate dehydrogenase E1 component subunit beta: 136472895, 136501109, 136504383, 136530895, 136542139, 136549993.
Step 3: [Dihydrolipoyllysine-residue acetyltransferase] S-acetyldihydrolipoyllysine => Acetyl-CoA + Enzyme N6-(dihydrolipoyl)lysine. Acetyl-CoA + Enzyme N6-(dihydrolipoyl)lysine <=> CoA + [Dihydrolipoyllysine-residue acetyltransferase] S-acetyldihydrolipoyllysine (R02569, EC 2.3.1.12). Catalysed by pyruvate dehydrogenase E2 component (dihydrolipoyllysine-residue acetyltransferase): 136466880, 136476089, 136477181, 136482919, 136500374, 136500872, 136503246, 136508318, 136535207, 136535208, 136537778, 136541938.
- Alternative to steps 1-3: Pyruvate => Acetyl-CoA. Pyruvate + CoA + NAD+ <=> Acetyl-CoA + CO2 + NADH + H+ (R00209, EC 1.2.1.104). Catalysed by pyruvate dehydrogenase E1 component subunit alpha: 136464432, 136467699, 136474736, 136474756, 136494314, 136527427; pyruvate dehydrogenase E1 component subunit beta: 136472895, 136501109, 136504383, 136530895, 136542139, 136549993; dihydrolipoyl dehydrogenase: 136449922, 136449943, 136510535, 136512245, 136512484, 136516700, 136516838; pyruvate dehydrogenase E2 component (dihydrolipoyllysine-residue acetyltransferase): 136466880, 136476089, 136477181, 136482919, 136500374, 136500872, 136503246, 136508318, 136535207, 136535208, 136537778, 136541938.
Step 4: Enzyme N6-(dihydrolipoyl)lysine <=> Enzyme N6-(lipoyl)lysine. Enzyme N6-(dihydrolipoyl)lysine + NAD+ <=> Enzyme N6-(lipoyl)lysine + NADH + H+ (R07618, EC 1.8.1.4). Catalysed by dihydrolipoyl dehydrogenase: 136449922, 136449943, 136510535, 136512245, 136512484, 136516700, 136516838.

## Reaction sequence 2
Step 1: Octanoyl-[acp] => [Lipoyl-carrier protein E2]-N6-octanoyl-L-lysine. Octanoyl-[acp] + Lipoyl-carrier protein E2 <=> [Lipoyl-carrier protein E2]-N6-octanoyl-L-lysine + Acyl-carrier protein (R12427, EC 2.3.1.181). Catalysed by lipoyl(octanoyl) transferase: 136450551, 136452949, 136505192, 136509355.
Step 2: [Lipoyl-carrier protein E2]-N6-octanoyl-L-lysine => Enzyme N6-(dihydrolipoyl)lysine. [Lipoyl-carrier protein E2]-N6-octanoyl-L-lysine + [Fe-S] cluster scaffold protein carrying a [4Fe-4S]2+ cluster + 2 S-Adenosyl-L-methionine + 2 Reduced [2Fe-2S] ferredoxin + 8 H+ <=> Enzyme N6-(dihydrolipoyl)lysine + [Fe-S] cluster scaffold protein + 2 Hydrogen sulfide + 4 Fe2+ + 2 L-Methionine + 2 5'-Deoxyadenosine + 2 Oxidized [2Fe-2S] ferredoxin (R12423, EC 2.8.1.8). Catalysed by lipoyl synthase: 136453070, 136456618, 136493082, 136497358, 136513337, 136515964, 136518441.
Step 3: From the substrate of step 1: Octanoyl-[acp] => [Glycine cleavage system H]-N6-octanoyl-L-lysine. Octanoyl-[acp] + Glycine cleavage system H <=> [Glycine cleavage system H]-N6-octanoyl-L-lysine + Acyl-carrier protein (R12428, EC 2.3.1.181). Catalysed by lipoyl(octanoyl) transferase: 136450551, 136452949, 136505192, 136509355; lipoyl(octanoyl) transferase 2: 136499854, 136531702, 136534514, 136540003.
Step 4: [Glycine cleavage system H]-N6-octanoyl-L-lysine => Dihydrolipoylprotein. [Glycine cleavage system H]-N6-octanoyl-L-lysine + [Fe-S] cluster scaffold protein carrying a [4Fe-4S]2+ cluster + 2 S-Adenosyl-L-methionine + 2 Reduced [2Fe-2S] ferredoxin + 8 H+ <=> Dihydrolipoylprotein + [Fe-S] cluster scaffold protein + 2 Hydrogen sulfide + 4 Fe2+ + 2 L-Methionine + 2 5'-Deoxyadenosine + 2 Oxidized [2Fe-2S] ferredoxin (R12424, EC 2.8.1.8). Catalysed by lipoyl synthase: 136453070, 136456618, 136493082, 136497358, 136513337, 136515964, 136518441.

## Reaction sequence 3
Step 1: Glycine + Lipoylprotein <=> [Protein]-S8-aminomethyldihydrolipoyllysine + CO2 (R03425, EC 1.4.4.2). Catalysed by glycine cleavage system P protein (glycine dehydrogenase): 136504441, 136506465.
Step 2: [Protein]-S8-aminomethyldihydrolipoyllysine + Tetrahydrofolate <=> Dihydrolipoylprotein + 5,10-Methylenetetrahydrofolate + Ammonia (R04125, EC 2.1.2.10). Catalysed by glycine cleavage system T protein (aminomethyltransferase): 136491475, 136497526.
Step 3: Dihydrolipoylprotein <=> Lipoylprotein. Dihydrolipoylprotein + NAD+ <=> Lipoylprotein + NADH + H+ (R03815, EC 1.8.1.4). Catalysed by dihydrolipoyl dehydrogenase: 136449922, 136449943, 136510535, 136512245, 136512484, 136516700, 136516838.
Step 4: From the substrate of step 2: Glycine + Tetrahydrofolate => Ammonia + 5,10-Methylenetetrahydrofolate. Glycine + Tetrahydrofolate + NAD+ <=> 5,10-Methylenetetrahydrofolate + Ammonia + CO2 + NADH + H+ (R01221, EC 1.4.1.27). Catalysed by glycine cleavage system P protein (glycine dehydrogenase): 136504441, 136506465; dihydrolipoyl dehydrogenase: 136449922, 136449943, 136510535, 136512245, 136512484, 136516700, 136516838; glycine cleavage system T protein (aminomethyltransferase): 136491475, 136497526.

## Further reactions
- Links Enzyme N6-(dihydrolipoyl)lysine + 2-Methylpropanoyl-CoA and [Dihydrolipoyllysine-residue (2-methylpropanoyl)transferase] S-(2-methylpropanoyl)dihydrolipoyllysine. 2-Methylpropanoyl-CoA + Enzyme N6-(dihydrolipoyl)lysine <=> CoA + [Dihydrolipoyllysine-residue (2-methylpropanoyl)transferase] S-(2-methylpropanoyl)dihydrolipoyllysine (R02662, EC 2.3.1.168). Catalysed by 2-oxoisovalerate dehydrogenase E2 component (dihydrolipoyl transacylase): 136532021, 136532022.
- Links Enzyme N6-(dihydrolipoyl)lysine + (S)-2-Methylbutanoyl-CoA and [Dihydrolipoyllysine-residue (2-methylpropanoyl)transferase] S-(2-methylbutanoyl)dihydrolipoyllysine. (S)-2-Methylbutanoyl-CoA + Enzyme N6-(dihydrolipoyl)lysine <=> CoA + [Dihydrolipoyllysine-residue (2-methylpropanoyl)transferase] S-(2-methylbutanoyl)dihydrolipoyllysine (R03174, EC 2.3.1.168). Catalysed by 2-oxoisovalerate dehydrogenase E2 component (dihydrolipoyl transacylase): 136532021, 136532022.
- Links Enzyme N6-(dihydrolipoyl)lysine + 3-Methylbutanoyl-CoA and [Dihydrolipoyllysine-residue (2-methylpropanoyl)transferase] S-(3-methylbutanoyl)dihydrolipoyllysine. 3-Methylbutanoyl-CoA + Enzyme N6-(dihydrolipoyl)lysine <=> CoA + [Dihydrolipoyllysine-residue (2-methylpropanoyl)transferase] S-(3-methylbutanoyl)dihydrolipoyllysine (R04097, EC 2.3.1.168). Catalysed by 2-oxoisovalerate dehydrogenase E2 component (dihydrolipoyl transacylase): 136532021, 136532022.
- 2-Oxoglutarate + Thiamin diphosphate => 3-Carboxy-1-hydroxypropyl-ThPP. 2-Oxoglutarate + Thiamin diphosphate <=> 3-Carboxy-1-hydroxypropyl-ThPP + CO2 (R00621, EC 1.2.4.2). Catalysed by 2-oxoglutarate dehydrogenase E1 component: 136498465, 136519974, 136524788.
- 3-Carboxy-1-hydroxypropyl-ThPP + Enzyme N6-(lipoyl)lysine <=> [Dihydrolipoyllysine-residue succinyltransferase] S-succinyldihydrolipoyllysine + Thiamin diphosphate (R03316, EC 1.2.4.2). Catalysed by 2-oxoglutarate dehydrogenase E1 component: 136498465, 136519974, 136524788.
- Links Thiamin diphosphate + 3-Methyl-2-oxobutanoic acid and 2-Methyl-1-hydroxypropyl-ThPP. 3-Methyl-2-oxobutanoic acid + Thiamin diphosphate <=> 2-Methyl-1-hydroxypropyl-ThPP + CO2 (R07599, EC 1.2.4.4). Catalysed by 2-oxoisovalerate dehydrogenase E1 component subunit alpha: 136504363, 136506718; 2-oxoisovalerate dehydrogenase E1 component subunit beta: 136541257, 136541481.
- Links 2-Methyl-1-hydroxypropyl-ThPP + Enzyme N6-(lipoyl)lysine and Thiamin diphosphate + [Dihydrolipoyllysine-residue (2-methylpropanoyl)transferase] S-(2-methylpropanoyl)dihydrolipoyllysine. 2-Methyl-1-hydroxypropyl-ThPP + Enzyme N6-(lipoyl)lysine <=> [Dihydrolipoyllysine-residue (2-methylpropanoyl)transferase] S-(2-methylpropanoyl)dihydrolipoyllysine + Thiamin diphosphate (R07600, EC 1.2.4.4). Catalysed by 2-oxoisovalerate dehydrogenase E1 component subunit alpha: 136504363, 136506718; 2-oxoisovalerate dehydrogenase E1 component subunit beta: 136541257, 136541481.
- Links Thiamin diphosphate + 4-Methyl-2-oxopentanoate and 3-Methyl-1-hydroxybutyl-ThPP. 4-Methyl-2-oxopentanoate + Thiamin diphosphate <=> 3-Methyl-1-hydroxybutyl-ThPP + CO2 (R07601, EC 1.2.4.4). Catalysed by 2-oxoisovalerate dehydrogenase E1 component subunit alpha: 136504363, 136506718; 2-oxoisovalerate dehydrogenase E1 component subunit beta: 136541257, 136541481.
- Links 3-Methyl-1-hydroxybutyl-ThPP + Enzyme N6-(lipoyl)lysine and Thiamin diphosphate + [Dihydrolipoyllysine-residue (2-methylpropanoyl)transferase] S-(3-methylbutanoyl)dihydrolipoyllysine. 3-Methyl-1-hydroxybutyl-ThPP + Enzyme N6-(lipoyl)lysine <=> [Dihydrolipoyllysine-residue (2-methylpropanoyl)transferase] S-(3-methylbutanoyl)dihydrolipoyllysine + Thiamin diphosphate (R07602, EC 1.2.4.4). Catalysed by 2-oxoisovalerate dehydrogenase E1 component subunit alpha: 136504363, 136506718; 2-oxoisovalerate dehydrogenase E1 component subunit beta: 136541257, 136541481.
- Links Thiamin diphosphate + (S)-3-Methyl-2-oxopentanoic acid and 2-Methyl-1-hydroxybutyl-ThPP. (S)-3-Methyl-2-oxopentanoic acid + Thiamin diphosphate <=> 2-Methyl-1-hydroxybutyl-ThPP + CO2 (R07603, EC 1.2.4.4). Catalysed by 2-oxoisovalerate dehydrogenase E1 component subunit alpha: 136504363, 136506718; 2-oxoisovalerate dehydrogenase E1 component subunit beta: 136541257, 136541481.
- Links 2-Methyl-1-hydroxybutyl-ThPP + Enzyme N6-(lipoyl)lysine and Thiamin diphosphate + [Dihydrolipoyllysine-residue (2-methylpropanoyl)transferase] S-(2-methylbutanoyl)dihydrolipoyllysine. 2-Methyl-1-hydroxybutyl-ThPP + Enzyme N6-(lipoyl)lysine <=> [Dihydrolipoyllysine-residue (2-methylpropanoyl)transferase] S-(2-methylbutanoyl)dihydrolipoyllysine + Thiamin diphosphate (R07604, EC 1.2.4.4). Catalysed by 2-oxoisovalerate dehydrogenase E1 component subunit alpha: 136504363, 136506718; 2-oxoisovalerate dehydrogenase E1 component subunit beta: 136541257, 136541481.
- [Dihydrolipoyllysine-residue succinyltransferase] S-glutaryldihydrolipoyllysine => Enzyme N6-(dihydrolipoyl)lysine + Glutaryl-CoA. Glutaryl-CoA + Enzyme N6-(dihydrolipoyl)lysine <=> CoA + [Dihydrolipoyllysine-residue succinyltransferase] S-glutaryldihydrolipoyllysine (R02571, EC 2.3.1.61). Catalysed by 2-oxoglutarate dehydrogenase E2 component (dihydrolipoamide succinyltransferase): 136491313, 136494817.
- [Dihydrolipoyllysine-residue succinyltransferase] S-succinyldihydrolipoyllysine => Succinyl-CoA + Enzyme N6-(dihydrolipoyl)lysine. Succinyl-CoA + Enzyme N6-(dihydrolipoyl)lysine <=> CoA + [Dihydrolipoyllysine-residue succinyltransferase] S-succinyldihydrolipoyllysine (R02570, EC 2.3.1.61). Catalysed by 2-oxoglutarate dehydrogenase E2 component (dihydrolipoamide succinyltransferase): 136491313, 136494817.

The pathway described above: Lipoic acid metabolism - Miscanthus floridulus
KEGG pathway mflo00785
Class: Metabolism > Metabolism of cofactors and vitamins

## Modules complete in this genome
- Glycine cleavage system (M00621)
- Pyruvate oxidation, pyruvate => acetyl-CoA (M00307)
- Lipoic acid biosynthesis, plants and bacteria, octanoyl-ACP => dihydrolipoyl-E2/H (M00881)
- Lipoic acid biosynthesis, eukaryotes, octanoyl-ACP => dihydrolipoyl-H (M00882)
